# Solute transport > carrier-mediated transport > CPA superfamily > CPA-2 family

Organism: Panicum hallii
Source: MapMan bin assignment (PLAZA 5.0)

Solute transport > carrier-mediated transport > CPA superfamily > CPA-2 family > proton:monovalent cation antiporter (CHX) (18):
- Pahal.1G367800
- Pahal.8G005100
- Pahal.3G499700
- Pahal.3G499600
- Pahal.6G015600
- Pahal.3G300300
- Pahal.8G012900
- Pahal.3G237000
- Pahal.3G004200
- Pahal.6G015500
- Pahal.3G515500
- Pahal.3G393600
- Pahal.3G011800
- Pahal.3G093400
- Pahal.6G297000
- Pahal.9G024400
- Pahal.2G353100
- Pahal.5G113500

Solute transport > carrier-mediated transport > CPA superfamily > CPA-2 family > proton:potassium cation antiporter (KEA) (4):
Pahal.4G110900, Pahal.7G342000, Pahal.3G500600, Pahal.9G622200

Identifier: 24.2.8.2
Parent bin: Solute transport > carrier-mediated transport > CPA superfamily
Child terms with annotated genes: Solute transport > carrier-mediated transport > CPA superfamily > CPA-2 family > proton:monovalent cation antiporter (CHX) (18); Solute transport > carrier-mediated transport > CPA superfamily > CPA-2 family > proton:potassium cation antiporter (KEA) (4)
